alkane biosynthesis II in Enterocloster clostridioformis
Subsystem of YL32 (AGStecher/OMM12-Resource), a genome-scale metabolic model of Enterocloster clostridioformis. It holds 33 reactions.

reaction | equation | compartment | EC | gene rule | PMID
rxn00873_c0: Butanoate:CoA ligase (AMP-forming) | ATP + CoA + Butyrate -> PPi + H+ + AMP + Butyryl-CoA | cytosol | 6.2.1.3 | - | -
rxn00947_c0: Palmitate:CoA ligase (AMP-forming) | ATP + CoA + Palmitate -> PPi + H+ + AMP + Palmitoyl-CoA | cytosol | 6.2.1.3 | - | -
rxn05247_c0: FACOAL140(ISO) | ATP + CoA + fa1 -> PPi + AMP + fa1coa | cytosol | 6.2.1.3 | - | -
rxn05248_c0: FACOAL150(anteiso) | ATP + CoA + fa4 -> PPi + AMP + fa4coa | cytosol | 6.2.1.3 | - | -
rxn05249_c0: FACOAL150(ISO) | ATP + CoA + fa3 -> PPi + AMP + fa3coa | cytosol | 6.2.1.3 | - | -
rxn05250_c0: FACOAL160(ISO) | ATP + CoA + fa6 -> PPi + AMP + fa6coa | cytosol | 6.2.1.3 | - | -
rxn05251_c0: FACOAL170(anteiso) | ATP + CoA + fa12 -> PPi + AMP + fa12coa | cytosol | 6.2.1.3 | - | -
rxn05252_c0: FACOAL170(ISO) | ATP + CoA + fa11 -> PPi + AMP + fa11coa | cytosol | 6.2.1.3 | - | -
rxn05736_c0: acyl-coenzyme A ligase | ATP + CoA + Myristic acid -> PPi + H+ + AMP + Myristoyl-CoA | cytosol | 6.2.1.3 | - | -
rxn08448_c0: fatty-acid-CoA ligase (decanoate transport via vectoral Co-A coupling) | ATP [cytosol] + CoA [cytosol] + H+ [extracellular space] + Decanoate [extracellular space] -> PPi [cytosol] + 2 H+ [cytosol] + AMP [cytosol] + Decanoyl-CoA [cytosol] | several | 6.2.1.3 | - | -
rxn08449_c0: fatty-acid-CoA ligase (dodecanoate transport via vectoral Co-A coupling) | ATP [cytosol] + CoA [cytosol] + H+ [extracellular space] + ddca [extracellular space] -> PPi [cytosol] + 2 H+ [cytosol] + AMP [cytosol] + Lauroyl-CoA [cytosol] | several | 6.2.1.3 | - | -
rxn08450_c0: fatty-acid-CoA ligase (tetradecanoate transport via vectoral Co-A coupling) | ATP [cytosol] + CoA [cytosol] + H+ [extracellular space] + Myristic acid [extracellular space] -> PPi [cytosol] + 2 H+ [cytosol] + AMP [cytosol] + Myristoyl-CoA [cytosol] | several | 6.2.1.3 | - | -
rxn08451_c0: fatty-acid-CoA ligase (tetradecenoate transport via vectoral Co-A coupling) | ATP [cytosol] + CoA [cytosol] + H+ [extracellular space] + tetradecenoate [extracellular space] -> PPi [cytosol] + H+ [cytosol] + AMP [cytosol] + Tetradecenoyl-CoA [cytosol] | several | 6.2.1.3 | - | -
rxn08452_c0: fatty-acid-CoA ligase (hexadecanoate transport via vectoral Co-A coupling) | ATP [cytosol] + CoA [cytosol] + H+ [extracellular space] + Palmitate [extracellular space] -> PPi [cytosol] + 2 H+ [cytosol] + AMP [cytosol] + Palmitoyl-CoA [cytosol] | several | 6.2.1.3 | - | -
rxn08453_c0: fatty-acid-CoA ligase (hexadecenoate transport via vectoral Co-A coupling) | ATP [cytosol] + CoA [cytosol] + H+ [extracellular space] + hexadecenoate [extracellular space] -> PPi [cytosol] + H+ [cytosol] + AMP [cytosol] + Hexadecenoyl-CoA [cytosol] | several | 6.2.1.3 | - | -
rxn08454_c0: fatty-acid-CoA ligase (octadecanoate transport via vectoral Co-A coupling) | ATP [cytosol] + CoA [cytosol] + H+ [extracellular space] + ocdca [extracellular space] -> PPi [cytosol] + 2 H+ [cytosol] + AMP [cytosol] + strcoa [cytosol] | several | 6.2.1.3 | - | -
rxn08455_c0: fatty-acid-CoA ligase (octadecenoate transport via vectoral Co-A coupling) | ATP [cytosol] + CoA [cytosol] + H+ [extracellular space] + octadecenoate [extracellular space] -> PPi [cytosol] + H+ [cytosol] + AMP [cytosol] + Octadecenoyl-CoA [cytosol] | several | 6.2.1.3 | - | -
rxn08456_c0: fatty-acid-CoA ligase (hexanoate transport via vectoral Co-A coupling) | ATP [cytosol] + CoA [cytosol] + H+ [extracellular space] + Hexanoate [extracellular space] -> PPi [cytosol] + 2 H+ [cytosol] + AMP [cytosol] + Hexanoyl-CoA [cytosol] | several | 6.2.1.3 | - | -
rxn08457_c0: fatty-acid-CoA ligase (octanoate transport via vectoral Co-A coupling) | ATP [cytosol] + CoA [cytosol] + H+ [extracellular space] + octanoate [extracellular space] -> PPi [cytosol] + 2 H+ [cytosol] + AMP [cytosol] + Octanoyl-CoA [cytosol] | several | 6.2.1.3 | - | -
rxn09444_c0: octanoyl-CoA ligase | ATP + CoA + octanoate -> PPi + H+ + AMP + Octanoyl-CoA | cytosol | 6.2.1.3 | - | -
rxn09447_c0: fatty-acid--CoA ligase (octadecynoate) | ATP + CoA + octadecynoate -> PPi + AMP + Octadecynoyl-CoA | cytosol | 6.2.1.3 | - | -
rxn09449_c0: acyl-coenzyme A ligase | ATP + CoA + ocdca -> PPi + H+ + AMP + strcoa | cytosol | 6.2.1.3 | - | -
rxn09452_c0: acyl-coenzyme A ligase | ATP + CoA + ddca -> PPi + H+ + AMP + Lauroyl-CoA | cytosol | 6.2.1.3 | - | -
rxn09453_c0: fatty-acid--CoA ligase (decanoate), peroxisomal | ATP + CoA + Decanoate -> PPi + H+ + AMP + Decanoyl-CoA | cytosol | 6.2.1.3 | - | -
rxn10019_c0: fatty-acid--CoA ligase (Iso-C16:1) | ATP + CoA + Fatty acid (Iso-C16:1) <-> PPi + H+ + AMP + Iso-C16:1 CoA | cytosol | 6.2.1.3 | - | -
rxn10020_c0: fatty-acid--CoA ligase (anteiso-C17:1) | ATP + CoA + Fatty acid (Anteiso-C17:1) <-> PPi + H+ + AMP + Anteiso-C17:1 CoA | cytosol | 6.2.1.3 | - | -
rxn10021_c0: fatty-acid--CoA ligase (Iso-C17:1) | ATP + CoA + Fatty acid (Iso-C17:1) <-> PPi + H+ + AMP + Iso-C17:1 CoA | cytosol | 6.2.1.3 | - | -
rxn10404_c0: fatty-acid--CoA ligase (Iso-C14:0) | ATP + CoA + fa1 -> PPi + AMP + Iso-C14:0 CoA | cytosol | 6.2.1.3 | - | -
rxn10405_c0: fatty-acid--CoA ligase (anteiso-C15:0) | ATP + CoA + fa4 -> PPi + AMP + Anteiso-C15:0 CoA | cytosol | 6.2.1.3 | - | -
rxn10406_c0: fatty-acid--CoA ligase (Iso-C15:0) | ATP + CoA + fa3 -> PPi + AMP + Iso-C15:0 CoA | cytosol | 6.2.1.3 | - | -
rxn10407_c0: fatty-acid--CoA ligase (Iso-C16:0) | ATP + CoA + fa6 -> PPi + AMP + Iso-C16:0 CoA | cytosol | 6.2.1.3 | - | -
rxn10409_c0: fatty-acid--CoA ligase (Iso-C17:0) | ATP + CoA + fa11 -> PPi + AMP + Iso-C17:0 CoA | cytosol | 6.2.1.3 | - | -
rxn12282_c0: acyl coa transferase (c18:1(c9)) | ATP + CoA + Oleate -> PPi + H+ + AMP + cis-octadec-9-enoyl-coa | cytosol | 6.2.1.3 | - | -